Organism: Betta splendens. Proteins placed by automatic annotation (unreviewed entries).

Sub-pathway: GMP from XMP (L-Gln route)
Step 1 of 1: GMP synthase (glutamine-hydrolyzing) (EC 6.3.5.2). Genes: gmps (A0A6P7PBJ7)
  XMP + L-glutamine + ATP + H2O = GMP + L-glutamate + AMP + diphosphate + 2 H(+) [RHEA:11680]

Pathway: GMP biosynthesis (purine metabolism) in Betta splendens.
